Organism: Thioalkalivibrio denitrificans. Proteins placed by automatic annotation (unreviewed entries).

Sub-pathway: CoA from (R)-pantothenate
Step 1 of 5: pantothenate kinase (EC 2.7.1.33). Genes: coaX (B1C78_00120, A0A1V3NUH7)
  (R)-pantothenate + ATP = (R)-4'-phosphopantothenate + ADP + H(+) [RHEA:16373]
Step 3 of 5: phosphopantothenoylcysteine decarboxylase (EC 4.1.1.36); phosphopantothenate--cysteine ligase (CTP) (EC 6.3.2.5). Genes: coaBC (B1C78_06330, A0A1V3NL84)
  N-[(R)-4-phosphopantothenoyl]-L-cysteine + H(+) = (R)-4'-phosphopantetheine + CO2 [RHEA:16793]
  (R)-4'-phosphopantothenate + L-cysteine + CTP = N-[(R)-4-phosphopantothenoyl]-L-cysteine + CMP + diphosphate + H(+) [RHEA:19397]
Step 4 of 5: pantetheine-phosphate adenylyltransferase (EC 2.7.7.3). Genes: coaD (B1C78_09335, A0A1V3NG78)
  (R)-4'-phosphopantetheine + ATP + H(+) = 3'-dephospho-CoA + diphosphate [RHEA:19801]
Step 5 of 5: dephospho-CoA kinase (EC 2.7.1.24). Genes: coaE (B1C78_10775, A0A1V3NF98)
  3'-dephospho-CoA + ATP = ADP + CoA + H(+) [RHEA:18245]

Pathway: coenzyme A biosynthesis (cofactor biosynthesis) in Thioalkalivibrio denitrificans.
